C5-Branched dibasic acid metabolism - Gordonibacter pamelaeae
KEGG pathway gpa00660
Organism: Gordonibacter pamelaeae (Prokaryotes > Bacteria > Actinomycetota > Gordonibacter)
Projected from a reference pathway through KEGG orthologs, so not all of it need apply to this organism.
Class: Metabolism > Carbohydrate metabolism

## Reactions
(R)-2-Methylmalate <=> 2-Methylmaleate. (R)-2-Methylmalate <=> 2-Methylmaleate + H2O (R03896, EC 4.2.1.35). Catalysed by 3-isopropylmalate/(R)-2-methylmalate dehydratase large subunit: GPA_09760; 3-isopropylmalate/(R)-2-methylmalate dehydratase small subunit: GPA_09750.
2-Methylmaleate <=> D-erythro-3-Methylmalate. 2-Methylmaleate + H2O <=> D-erythro-3-Methylmalate (R03898, EC 4.2.1.35). Catalysed by 3-isopropylmalate/(R)-2-methylmalate dehydratase large subunit: GPA_09760; 3-isopropylmalate/(R)-2-methylmalate dehydratase small subunit: GPA_09750.
Pyruvate => (S)-2-Acetolactate. (S)-2-Acetolactate + CO2 <=> 2 Pyruvate (R00226, EC 2.2.1.6). Catalysed by acetolactate synthase I/III small subunit: GPA_02220.
